A KEGG organism pathway
Organism: Corynebacterium jeikeium (Prokaryotes > Bacteria > Actinomycetota > Corynebacterium)
Genes are placed on KEGG's reference pathway by orthology. The organism may not use every step.

[Reaction sequence 1]
(1) Acetyl-CoA + Oxaloacetate <=> Citrate. Citrate + CoA <=> Acetyl-CoA + H2O + Oxaloacetate (R00351, EC 2.3.3.1). Catalysed by citrate synthase: gltA (jk0426).
(2) Citrate <=> cis-Aconitate. Citrate <=> cis-Aconitate + H2O (R01325, EC 4.2.1.3). Catalysed by aconitate hydratase: acn (jk0969).
(3) cis-Aconitate <=> Isocitrate. Isocitrate <=> cis-Aconitate + H2O (R01900, EC 4.2.1.3). Catalysed by aconitate hydratase: acn.
(4) Isocitrate => Glyoxylate. Isocitrate <=> Succinate + Glyoxylate (R00479, EC 4.1.3.1). Catalysed by isocitrate/methylisocitrate lyase: aceA (jk1933).
(5) Acetyl-CoA + Glyoxylate <=> (S)-Malate. (S)-Malate + CoA <=> Acetyl-CoA + H2O + Glyoxylate (R00472, EC 2.3.3.9). Catalysed by malate synthase: aceB (jk1932).
(6) (S)-Malate <=> Oxaloacetate. (S)-Malate + NAD+ <=> Oxaloacetate + NADH + H+ (R00342, EC 1.1.1.37). Catalysed by malate dehydrogenase: mdh (jk0548).

[Further reactions]
- Acetyl-CoA => Acetoacetyl-CoA. 2 Acetyl-CoA <=> CoA + Acetoacetyl-CoA (R00238, EC 2.3.1.9). Catalysed by acetyl-CoA C-acetyltransferase: fadA3 (jk1543), fadA1 (jk0160), fadA2 (jk0823).
- Propanoyl-CoA => (S)-Methylmalonyl-CoA. ATP + Propanoyl-CoA + HCO3- <=> ADP + Orthophosphate + (S)-Methylmalonyl-CoA (R01859, EC 6.4.1.3). Catalysed by acetyl-CoA/propionyl-CoA/long-chain acyl-CoA carboxylase, biotin carboxylase, biotin carboxyl carrier protein: accBC3 (jk0405), accBC2 (jk1669); propionyl-CoA/long-chain acyl-CoA carboxylase carboxyl transferase subunit: accD2 (jk1662).
- 2-Phosphoglycolate => Glycolate. 2-Phosphoglycolate + H2O <=> Glycolate + Orthophosphate (R01334, EC 3.1.3.18). Catalysed by phosphoglycolate phosphatase: pgp (jk0666).
- Hydrogen peroxide => Oxygen. 2 Hydrogen peroxide <=> Oxygen + 2 H2O (R00009, EC 1.11.1.6). Catalysed by catalase: katA (jk1994).
- Glycine => L-Serine. 5,10-Methylenetetrahydrofolate + Glycine + H2O <=> Tetrahydrofolate + L-Serine (R00945, EC 2.1.2.1). Catalysed by glycine hydroxymethyltransferase: glyA (jk1465).
- Glycine => Ammonia. Glycine + Tetrahydrofolate + NAD+ <=> 5,10-Methylenetetrahydrofolate + Ammonia + CO2 + NADH + H+ (R01221, EC 1.4.1.27). Catalysed by glycine cleavage system P protein (glycine dehydrogenase): gcvP (jk0209); dihydrolipoyl dehydrogenase: lpd (jk1936); glycine cleavage system T protein (aminomethyltransferase): gcvT (jk0210); glycine cleavage system H protein: gcvH (jk0211).
- 2-Oxoglutarate + Glyoxylate => 2-Hydroxy-3-oxoadipate. 2-Hydroxy-3-oxoadipate + CO2 <=> 2-Oxoglutarate + Glyoxylate (R00474, EC 2.2.1.5). Catalysed by multifunctional 2-oxoglutarate metabolism enzyme: sucA (jk1373).
- L-Glutamate => L-Glutamine. ATP + L-Glutamate + Ammonia <=> ADP + Orthophosphate + L-Glutamine (R00253, EC 6.3.1.2). Catalysed by glutamine synthetase: glnA1 (jk0702), glnA2 (jk0675).
- Hydroxypyruvate <=> 2-Hydroxy-3-oxopropanoate (R01394, EC 5.3.1.22). Catalysed by hydroxypyruvate isomerase: jk1284.

Name of this pathway: Glyoxylate and dicarboxylate metabolism - Corynebacterium jeikeium
KEGG pathway cjk00630
Class: Metabolism > Carbohydrate metabolism

[Modules complete in this genome]
- Glyoxylate cycle (M00012)
- Glycine cleavage system (M00621)
